MapMan bin: Protein modification > glycosylation > N-linked glycosylation > dolichol-phosphate biosynthesis > polyprenol reductase (PPRD)
Species: Erigeron canadensis
Database: MapMan bin assignment (PLAZA 5.0)
Identifier: 18.1.1.1.1
Parent bin: Protein modification > glycosylation > N-linked glycosylation > dolichol-phosphate biosynthesis

Genes assigned to this bin (2):
- ECA246G0289
- ECA248G3380
